UDP-N-acetyl-alpha-D-glucosamine biosynthesis in Amycolatopsis tolypomycina

Class: Nucleotide-sugar biosynthesis. Proteins placed by automatic annotation (unreviewed entries).

Sub-pathway: UDP-N-acetyl-alpha-D-glucosamine from N-acetyl-alpha-D-glucosamine 1-phosphate
Step 1 of 1: UDP-N-acetylglucosamine diphosphorylase (EC 2.7.7.23); glucosamine-1-phosphate N-acetyltransferase (EC 2.3.1.157). Genes: glmU (SAMN04489727_8749, A0A1H5CFA0)
  N-acetyl-alpha-D-glucosamine 1-phosphate + UTP + H(+) = UDP-N-acetyl-alpha-D-glucosamine + diphosphate [RHEA:13509]
  alpha-D-glucosamine 1-phosphate + acetyl-CoA = N-acetyl-alpha-D-glucosamine 1-phosphate + CoA + H(+) [RHEA:13725]
